# Tryptophan metabolism - Electrophorus electricus (electric eel)
KEGG pathway eee00380
Organism: Electrophorus electricus (electric eel) (Eukaryotes > Animals > Fishes > Gymnotiformes)
The steps and any description are KEGG's general ones. This genome's genes are matched to them by orthology.
Class: Metabolism > Amino acid metabolism

Tryptophan metabolism, tryptophan => kynurenine => 2-aminomuconate (module M00038, complete in this genome):
1. L-Tryptophan => L-Formylkynurenine. L-Tryptophan + Oxygen <=> L-Formylkynurenine (R00678, EC 1.13.11.11, 1.13.11.52). Catalysed by tryptophan 2,3-dioxygenase: tdo2a (113579941); indoleamine 2,3-dioxygenase: ido1 (113578171).
2. L-Formylkynurenine => L-Kynurenine. L-Formylkynurenine + H2O <=> Formate + L-Kynurenine (R01959, EC 3.5.1.9). Catalysed by arylformamidase: afmid (113589694).
3. L-Kynurenine => 3-Hydroxy-L-kynurenine. L-Kynurenine + Oxygen + NADPH + H+ <=> 3-Hydroxy-L-kynurenine + NADP+ + H2O (R01960, EC 1.14.13.9). Catalysed by kynurenine 3-monooxygenase: kmo (113579909).
4. 3-Hydroxy-L-kynurenine => 3-Hydroxyanthranilate. 3-Hydroxy-L-kynurenine + H2O <=> 3-Hydroxyanthranilate + L-Alanine (R02668, EC 3.7.1.3). Catalysed by kynureninase: kynu (113580331).
5. 3-Hydroxyanthranilate => 2-Amino-3-carboxymuconate semialdehyde. 3-Hydroxyanthranilate + Oxygen <=> 2-Amino-3-carboxymuconate semialdehyde (R02665, EC 1.13.11.6). Catalysed by 3-hydroxyanthranilate 3,4-dioxygenase: haao (113572759).
6. 2-Amino-3-carboxymuconate semialdehyde => 2-Aminomuconate semialdehyde. 2-Amino-3-carboxymuconate semialdehyde <=> 2-Aminomuconate semialdehyde + CO2 (R04323, EC 4.1.1.45). Catalysed by aminocarboxymuconate-semialdehyde decarboxylase: acmsd (113577417).
7. 2-Aminomuconate semialdehyde => 2-Aminomuconate. 2-Aminomuconate semialdehyde + NAD+ + H2O <=> 2-Aminomuconate + H+ + NADH (R03889, EC 1.2.1.32). Catalysed by aminomuconate-semialdehyde dehydrogenase: aldh8a1 (113591527).

Melatonin biosynthesis, animals, tryptophan => serotonin => melatonin (module M00037, complete in this genome):
1. L-Tryptophan => 5-Hydroxy-L-tryptophan. Tetrahydrobiopterin + L-Tryptophan + Oxygen <=> 5-Hydroxy-L-tryptophan + Dihydrobiopterin + H2O (R01814, EC 1.14.16.4). Catalysed by tryptophan 5-monooxygenase: tph1b (113582098), tph2 (113582294), tph1a (113584487).
2. 5-Hydroxy-L-tryptophan => Serotonin. 5-Hydroxy-L-tryptophan <=> Serotonin + CO2 (R02701, EC 4.1.1.28). Catalysed by aromatic-L-amino-acid/L-tryptophan decarboxylase: ddc (113586562).
3. Serotonin => N-Acetylserotonin. Acetyl-CoA + Serotonin <=> CoA + N-Acetylserotonin (R02911, EC 2.3.1.87). Catalysed by arylalkylamine N-acetyltransferase: aanat2 (113571837), aanat1 (113583276).
4. N-Acetylserotonin => Melatonin. S-Adenosyl-L-methionine + N-Acetylserotonin <=> S-Adenosyl-L-homocysteine + Melatonin (R03130, EC 2.1.1.4). Catalysed by acetylserotonin O-methyltransferase: asmt (113586732).

Further reactions:
  L-Tryptophan => Tryptamine. L-Tryptophan <=> Tryptamine + CO2 (R00685, EC 4.1.1.105, 4.1.1.28). Catalysed by aromatic-L-amino-acid/L-tryptophan decarboxylase: ddc.
  3-Hydroxyanthranilate => Cinnavalininate. 2 3-Hydroxyanthranilate + 4 Oxygen <=> Cinnavalininate + 2 Superoxide + 2 Hydrogen peroxide + 2 H+ (R02670, EC 1.11.1.6). Catalysed by catalase: cat (113573651).
  Indole-3-acetaldehyde => Indole-3-acetate. Indole-3-acetaldehyde + NAD+ + H2O <=> Indole-3-acetate + NADH + H+ (R02678, EC 1.2.1.3). Catalysed by aldehyde dehydrogenase (NAD+): 113569715, aldh3a2a (113569716), aldh16a1 (113580269), aldh3a2b (113583152), aldh2 (113589456); aldehyde dehydrogenase family 9 member A1: aldh9a1b (113570097), aldh9a1a.1 (113581120); aldehyde dehydrogenase family 7 member A1: aldh7a1 (113589019).
  L-Tryptophan => Indolepyruvate. L-Tryptophan + H2O + Oxygen <=> Indolepyruvate + Ammonia + Hydrogen peroxide (R00677, EC 1.4.3.2). Catalysed by L-amino-acid oxidase: il4i1 (113579601).
  L-Formylkynurenine => Formylanthranilate. L-Formylkynurenine + H2O <=> Formylanthranilate + L-Alanine (R03936, EC 3.7.1.3). Catalysed by kynureninase: kynu.
  Formylanthranilate => Anthranilate. Formylanthranilate + H2O <=> Formate + Anthranilate (R00988, EC 3.5.1.9). Catalysed by arylformamidase: afmid.
  L-Kynurenine => Anthranilate. L-Kynurenine + H2O <=> Anthranilate + L-Alanine (R00987, EC 3.7.1.3). Catalysed by kynureninase: kynu.
  L-Kynurenine => 4-(2-Aminophenyl)-2,4-dioxobutanoate. L-Kynurenine + 2-Oxoglutarate <=> 4-(2-Aminophenyl)-2,4-dioxobutanoate + L-Glutamate (R01956, EC 2.6.1.7). Catalysed by kynurenine---oxoglutarate transaminase / cysteine-S-conjugate beta-lyase / glutamine---phenylpyruvate transaminase: kyat1 (113570275), kyat3 (113584540); kynurenine/2-aminoadipate aminotransferase: aadat (113585158).
  3-Hydroxy-L-kynurenine => 4-(2-Amino-3-hydroxyphenyl)-2,4-dioxobutanoate. 3-Hydroxy-L-kynurenine + 2-Oxoglutarate <=> 4-(2-Amino-3-hydroxyphenyl)-2,4-dioxobutanoate + L-Glutamate (R04171, EC 2.6.1.7). Catalysed by kynurenine---oxoglutarate transaminase / cysteine-S-conjugate beta-lyase / glutamine---phenylpyruvate transaminase: kyat1, kyat3; kynurenine/2-aminoadipate aminotransferase: aadat.
  3-Hydroxykynurenamine => 4,8-Dihydroxyquinoline. 3-Hydroxykynurenamine + Oxygen <=> 4,8-Dihydroxyquinoline + Ammonia + Hydrogen peroxide (R04907, EC 1.4.3.4). Catalysed by monoamine oxidase: maoa (113574379), si:ch211-127i16.2 (113576259).
  2-Oxoadipate => Glutaryl-CoA. 2-Oxoadipate + CoA + NAD+ <=> Glutaryl-CoA + CO2 + NADH + H+ (R01933, EC 1.2.1.-). Catalysed by dihydrolipoyl dehydrogenase: dld (113584051); 2-oxoglutarate dehydrogenase E2 component (dihydrolipoamide succinyltransferase): dlst (113585928); 2-oxoadipate dehydrogenase E1 component: dhtkd1 (113584502).
  Glutaryl-CoA => Crotonoyl-CoA. Glutaryl-CoA + Electron-transferring flavoprotein <=> Crotonoyl-CoA + Reduced electron-transferring flavoprotein + CO2 (R02488, EC 1.3.8.6). Catalysed by glutaryl-CoA dehydrogenase: gcdhb (113575174).
  Crotonoyl-CoA => (S)-3-Hydroxybutanoyl-CoA. (S)-3-Hydroxybutanoyl-CoA <=> Crotonoyl-CoA + H2O (R03026, EC 4.2.1.17). Catalysed by enoyl-CoA hydratase: echs1 (113582079); enoyl-CoA hydratase / 3-hydroxyacyl-CoA dehydrogenase / 3,2-trans-enoyl-CoA isomerase: ehhadh (113574639); enoyl-CoA hydratase / long-chain 3-hydroxyacyl-CoA dehydrogenase: 113586544, 113586545, hadhaa (113591046).
  (S)-3-Hydroxybutanoyl-CoA => Acetoacetyl-CoA. (S)-3-Hydroxybutanoyl-CoA + NAD+ <=> Acetoacetyl-CoA + NADH + H+ (R01975, EC 1.1.1.35). Catalysed by 3-hydroxyacyl-CoA dehydrogenase: hadh (113591283); enoyl-CoA hydratase / 3-hydroxyacyl-CoA dehydrogenase / 3,2-trans-enoyl-CoA isomerase: ehhadh.
  Acetoacetyl-CoA => Acetyl-CoA. 2 Acetyl-CoA <=> CoA + Acetoacetyl-CoA (R00238, EC 2.3.1.9). Catalysed by acetyl-CoA C-acetyltransferase: acat2 (113570489), acat1 (113580722).
  5-Hydroxy-L-tryptophan => 5-Hydroxy-N-formylkynurenine. 5-Hydroxy-L-tryptophan + Oxygen <=> 5-Hydroxy-N-formylkynurenine (R02702, EC 1.13.11.52). Catalysed by indoleamine 2,3-dioxygenase: ido1.
  5-Hydroxy-N-formylkynurenine => 5-Hydroxykynurenine. 5-Hydroxy-N-formylkynurenine + H2O <=> 5-Hydroxykynurenine + Formate (R04911, EC 3.5.1.9). Catalysed by arylformamidase: afmid.
  5-Hydroxykynurenine => 5-Hydroxykynurenamine. 5-Hydroxykynurenamine + CO2 <=> 5-Hydroxykynurenine (R04909, EC 4.1.1.28). Catalysed by aromatic-L-amino-acid/L-tryptophan decarboxylase: ddc.
  5-Hydroxykynurenamine => 4,6-Dihydroxyquinoline. 5-Hydroxykynurenamine + H2O + Oxygen <=> 4,6-Dihydroxyquinoline + Ammonia + Hydrogen peroxide + H2O (R04908, EC 1.4.3.4). Catalysed by monoamine oxidase: maoa, si:ch211-127i16.2.
  Serotonin => 5-Hydroxyindoleacetaldehyde. Serotonin + H2O + Oxygen <=> 5-Hydroxyindoleacetaldehyde + Ammonia + Hydrogen peroxide (R02908, EC 1.4.3.4). Catalysed by monoamine oxidase: maoa, si:ch211-127i16.2.
  5-Hydroxyindoleacetaldehyde => 5-Hydroxyindoleacetate. 5-Hydroxyindoleacetaldehyde + NAD+ + H2O <=> 5-Hydroxyindoleacetate + H+ + NADH (R04903, EC 1.2.1.3). Catalysed by aldehyde dehydrogenase (NAD+): 113569715, aldh3a2a, aldh16a1, aldh3a2b, aldh2; aldehyde dehydrogenase family 9 member A1: aldh9a1b, aldh9a1a.1; aldehyde dehydrogenase family 7 member A1: aldh7a1.
  5-Hydroxyindoleacetate => 5-Methoxyindoleacetate. S-Adenosyl-L-methionine + 5-Hydroxyindoleacetate <=> S-Adenosyl-L-homocysteine + 5-Methoxyindoleacetate (R04905, EC 2.1.1.4). Catalysed by acetylserotonin O-methyltransferase: asmt.
  5-Hydroxyindoleacetaldehyde => 5-Hydroxyindoleacetate. 5-Hydroxyindoleacetaldehyde + Oxygen + H2O <=> 5-Hydroxyindoleacetate + Hydrogen peroxide (R04904, EC 1.2.3.1). Catalysed by aldehyde oxidase: aox6 (113585478).
  Serotonin => Formyl-5-hydroxykynurenamine. Serotonin + Oxygen <=> Formyl-5-hydroxykynurenamine (R02909, EC 1.13.11.52). Catalysed by indoleamine 2,3-dioxygenase: ido1.
  Melatonin => Formyl-N-acetyl-5-methoxykynurenamine. Melatonin + Oxygen <=> Formyl-N-acetyl-5-methoxykynurenamine (R03628, EC 1.13.11.52). Catalysed by indoleamine 2,3-dioxygenase: ido1.
  Melatonin => 6-Hydroxymelatonin. Melatonin + [Reduced NADPH---hemoprotein reductase] + Oxygen <=> 6-Hydroxymelatonin + [Oxidized NADPH---hemoprotein reductase] + H2O (R03629, EC 1.14.14.1). Catalysed by cytochrome P450 family 1 subfamily B1: cyp1b1 (113579900).
  Tryptamine => Indole-3-acetaldehyde. Tryptamine + H2O + Oxygen <=> Indole-3-acetaldehyde + Ammonia + Hydrogen peroxide (R02173, EC 1.4.3.22, 1.4.3.4). Catalysed by monoamine oxidase: maoa, si:ch211-127i16.2; diamine oxidase: aoc1 (113573000).

Compounds on the reference map, across all species:
Acetyl-CoA; L-Tryptophan; Anthranilate; 2-Oxoadipate; L-Kynurenine; Indolepyruvate; Acetoacetyl-CoA; Tryptamine; Indole; Glutaryl-CoA; 3-Hydroxyanthranilate; Indole-3-acetaldehyde; 5-Hydroxy-L-tryptophan; Serotonin; Crotonoyl-CoA; Indole-3-acetate; Indole-3-ethanol; N-Acetylserotonin; 7,8-Dihydroxykynurenate; (S)-3-Hydroxybutanoyl-CoA; 7,8-Dihydro-7,8-dihydroxykynurenate; 4-(2-Aminophenyl)-2,4-dioxobutanoate; Melatonin; 4-Hydroxy-2-quinolinecarboxylic acid; 2-Aminophenol; 2-Aminophenoxazin-3-one; N-Acetylisatin; 2-Aminomuconate; N-Acetylindoxyl; Xanthurenic acid; (Indol-3-yl)acetamide; L-Formylkynurenine; 2,3-Dihydroxyindole; Indole-3-acetaldehyde oxime; 3-Indoleacetonitrile; 3-Hydroxy-L-kynurenine; (Indol-3-yl)glycolaldehyde; gamma-Oxalocrotonate; 2-Formylaminobenzaldehyde; Quinolinate; 2-Aminomuconate semialdehyde; 2-Amino-3-carboxymuconate semialdehyde; 5-Hydroxyindoleacetaldehyde; 5-Hydroxyindoleacetate; 3-Hydroxykynurenamine; 4,8-Dihydroxyquinoline; 5-Hydroxykynurenamine; 4,6-Dihydroxyquinoline; Cinnavalininate; 5-(3'-Carboxy-3'-oxopropenyl)-4,6-dihydroxypicolinate; Formyl-N-acetyl-5-methoxykynurenamine; 6-Hydroxymelatonin; 3-Methylindolepyruvate; 4-(2-Amino-3-hydroxyphenyl)-2,4-dioxobutanoate; 5-Hydroxyindolepyruvate; Formyl-5-hydroxykynurenamine; 5-Hydroxy-N-formylkynurenine; 5-Hydroxykynurenine; 4-(2-Amino-5-hydroxyphenyl)-2,4-dioxobutanoate; Formylanthranilate; 5-(2'-Formylethyl)-4,6-dihydroxypicolinate; 5-(2'-Carboxyethyl)-4,6-dihydroxypicolinate; 5-(3'-Carboxy-3'-oxopropyl)-4,6-dihydroxypicolinate; Indoxyl; 5-Methoxytryptamine; 5-Methoxyindoleacetate; 6-Hydroxykynurenate; 8-Methoxykynurenate; 3-Methoxyanthranilate; 5-Hydroxyindoleacetylglycine; 3-Methyldioxyindole; 2-Formaminobenzoylacetate; Glucobrassicin; N-Methylserotonin; N-Methyltryptamine; Skatole; Picolinic acid; Indolylmethylthiohydroximate; Indolylmethyl-desulfoglucosinolate; S-(Indolylmethylthiohydroximoyl)-L-cysteine; N-Hydroxyl-tryptamine; (R)-(Indol-3-yl)lactate; 2-Oxoindole-3-acetate

Modules complete in this genome:
  Melatonin biosynthesis, animals, tryptophan => serotonin => melatonin (M00037)
  Tryptophan metabolism, tryptophan => kynurenine => 2-aminomuconate (M00038)

Related pathways:
  Glycolysis / Gluconeogenesis; Phenylalanine, tyrosine and tryptophan biosynthesis; Nicotinate and nicotinamide metabolism
